UMP biosynthesis via salvage pathway in Mangrovicoccus algicola

Class: Pyrimidine metabolism. Proteins placed by automatic annotation (unreviewed entries).

Sub-pathway: UMP from uracil
Step 1 of 1: uracil phosphoribosyltransferase (EC 2.4.2.9). Genes: upp (ICN82_06795, A0A8J6YUA8)
  UMP + diphosphate = 5-phospho-alpha-D-ribose 1-diphosphate + uracil [RHEA:13017]
